L-methionine biosynthesis via salvage pathway in Pseudomonas nabeulensis

Class: Amino-acid biosynthesis. Proteins placed by automatic annotation (unreviewed entries).

Sub-pathway: L-methionine from S-methyl-5-thio-alpha-D-ribose 1-phosphate
Step 1 of 6: S-methyl-5-thioribose-1-phosphate isomerase (EC 5.3.1.23). Genes: mtnA (DYL61_00060, A0A4Z0BBR3)
  5-(methylsulfanyl)-alpha-D-ribose 1-phosphate = 5-(methylsulfanyl)-D-ribulose 1-phosphate [RHEA:19989]
  5-deoxy-alpha-D-ribose 1-phosphate = 5-deoxy-D-ribulose 1-phosphate [RHEA:61296]
